Nitrogen metabolism in bacterium JKG1
Subsystem of EMBL GEMs bacterium JKG1, a genome-scale metabolic model of bacterium JKG1. It holds 7 reactions and 5 genes.
The model file names no subsystems; reactions are grouped by the subsystem or pathway that their identifiers have in BiGG, VMH, KEGG or MetaCyc, so a group may be only a fragment of its pathway.

- Allantoin + H2O -> Allantoate + H+ in the cytosol. Allantoinase (EC 3.5.2.5), encoded by WP_025745851.1.
- 2-Oxoglutarate + L-Glutamine + 2 H+ + 2 Reduced ferredoxin -> 2 L-Glutamate + 2 Oxidized ferredoxin in the cytosol. L-glutamate ferredoxin oxidoreductase (EC 1.4.7.1), encoded by WP_026370661.1.
- CO2 + 5,10-Methylenetetrahydrofolate + NADH + Ammonium -> Glycine + NAD+ + 5,6,7,8-Tetrahydrofolate in the cytosol. GLYCL 2 (EC 2.1.2.10), encoded by WP_026369890.1.
- 2 H+ + Nitrate + 2 Reduced ferredoxin -> H2O + Nitrite + 2 Oxidized ferredoxin in the cytosol. Ferredoxin-nitrate reductase (EC 1.7.7.2), encoded by WP_026369948.1.
- 8 H+ + Nitrite + 6 Reduced ferredoxin -> 2 H2O + Ammonium + 6 Oxidized ferredoxin in the cytosol. Ferredoxin-Nitrite Reductase (EC 1.7.7.1), encoded by WP_081752805.1.
- 3 Ubiquinol-8 [cytosol] + 2 H+ [periplasm] + Nitrite [periplasm] -> 3 Ubiquinone-8 [cytosol] + 2 H2O [periplasm] + Ammonium [periplasm]. Nitrite Reductase (Ubiquinole-8, periplasm), no gene assigned.
- 2 H+ + H2O + (-)-Ureidoglycolate -> CO2 + Glyoxylate + 2 Ammonium in the cytosol. Ureidoglycolate hydrolase (EC 3.5.3.19), no gene assigned.

Genes: WP_025745851.1, WP_026370661.1, WP_026369890.1, WP_026369948.1, WP_081752805.1